One subsystem of Path2Models BMID000000141434, a genome-scale metabolic model of Sordaria macrospora (strain ATCC MYA-333 / DSM 997 / K(L3346) / K-hell): 2 reactions and 1 gene.
The model assigns no subsystems; reactions are grouped by the KEGG pathway of their KEGG reaction, so a group may be only a fragment of its pathway. Arrows are two-way because the pipeline did not curate directions.

1. (N-Acetylneuraminyl)-galactosylglucosylceramide N-acetylgalactosaminyltransferase, EC 2.4.1.165, 2.4.1.92
   H(+) + UDP + beta-D-GalNAc-(1->4)-[alpha-Neu5Ac-(2->3)]-beta-D-Gal-(1->4)-beta-D-Glc-(1<->1')-Cer ⇌ UDP-N-acetyl-alpha-D-galactosamine + alpha-N-acetylneuraminyl-(2->3)-alpha-D-galactosyl-(1->4)-beta-D-glucosyl-(1<->1)-ceramide  (intracellular)
   Genes: SMAC_04610

2. N-Acetyl-D-galactosaminyl-(N-acetylneuraminyl)-D-galactosyl-D- glucosylceramide N-acetylhexosaminohydrolase, EC 3.2.1.52
   H2O + beta-D-GalNAc-(1->4)-[alpha-Neu5Ac-(2->3)]-beta-D-Gal-(1->4)-beta-D-Glc-(1<->1')-Cer ⇌ N-acetyl-D-galactosamine + alpha-N-acetylneuraminyl-(2->3)-alpha-D-galactosyl-(1->4)-beta-D-glucosyl-(1<->1)-ceramide  (intracellular)
   Genes: SMAC_04610

Subsystem: Glycosphingolipid biosynthesis - ganglio series